# Cysteine and methionine metabolism - Microbacter sp. GSS18
KEGG pathway mica00270
Organism: Microbacter sp. GSS18 (Prokaryotes > Bacteria > Bacteroidota > Microbacter)
The steps and any description are KEGG's general ones. This genome's genes are matched to them by orthology.
Class: Metabolism > Amino acid metabolism

[Cysteine biosynthesis, serine => cysteine (module M00021, complete in this genome)]
1) L-Serine <=> O-Acetyl-L-serine. L-Serine + Acetyl-CoA <=> O-Acetyl-L-serine + CoA (R00586, EC 2.3.1.30). Catalysed by serine O-acetyltransferase: cysE (P0L94_07765).
2) O-Acetyl-L-serine + Hydrogen sulfide => L-Cysteine. O-Acetyl-L-serine + Hydrogen sulfide <=> L-Cysteine + Acetate (R00897, EC 2.5.1.47). Catalysed by cysteine synthase: P0L94_05405, cysK (P0L94_07755), cysK (P0L94_07760).

[Methionine biosynthesis, aspartate => homoserine => methionine (module M00017, partly present)]
1) L-Aspartate => 4-Phospho-L-aspartate. ATP + L-Aspartate <=> ADP + 4-Phospho-L-aspartate (R00480, EC 2.7.2.4). Catalysed by aspartate kinase: P0L94_01255.
2) 4-Phospho-L-aspartate => L-Aspartate 4-semialdehyde. L-Aspartate 4-semialdehyde + Orthophosphate + NADP+ <=> 4-Phospho-L-aspartate + NADPH + H+ (R02291, EC 1.2.1.11). Catalysed by aspartate-semialdehyde dehydrogenase: P0L94_01260.
3) L-Aspartate 4-semialdehyde <=> L-Homoserine. L-Homoserine + NAD+ <=> L-Aspartate 4-semialdehyde + NADH + H+ (R01773, EC 1.1.1.3). Catalysed by homoserine dehydrogenase: P0L94_07800. Alternatively: L-Homoserine + NADP+ <=> L-Aspartate 4-semialdehyde + NADPH + H+ (R01775, EC 1.1.1.3). Catalysed by homoserine dehydrogenase: P0L94_07800.
4) L-Homoserine <=> O-Succinyl-L-homoserine. Succinyl-CoA + L-Homoserine <=> CoA + O-Succinyl-L-homoserine (R01777, EC 2.3.1.46). Catalysed by homoserine O-acetyltransferase/O-succinyltransferase: P0L94_08615.
5) O-Succinyl-L-homoserine => L-Cystathionine. Reaction R03260. No gene is listed for this step.
6) From the product of step 3: L-Homoserine => O-Phospho-L-homoserine. ATP + L-Homoserine <=> ADP + O-Phospho-L-homoserine (R01771, EC 2.7.1.39). Catalysed by homoserine kinase: thrB (P0L94_07790).
7) O-Phospho-L-homoserine => L-Cystathionine. Reaction R13363. No gene is listed for this step.
8) L-Cystathionine => L-Homocysteine. L-Cystathionine + H2O <=> L-Homocysteine + Ammonia + Pyruvate (R01286, EC 4.4.1.13). Catalysed by cysteine-S-conjugate beta-lyase: P0L94_05760.
9) L-Homocysteine => L-Methionine. 5-Methyltetrahydropteroyltri-L-glutamate + L-Homocysteine <=> Tetrahydropteroyltri-L-glutamate + L-Methionine (R04405, EC 2.1.1.14). Catalysed by 5-methyltetrahydropteroyltriglutamate--homocysteine methyltransferase: P0L94_11735.

[Methionine degradation (module M00035, partly present)]
1) L-Methionine => S-Adenosyl-L-methionine. Orthophosphate + Diphosphate + S-Adenosyl-L-methionine <=> ATP + L-Methionine + H2O (R00177, EC 2.5.1.6). Catalysed by S-adenosylmethionine synthetase: metK (P0L94_05240).
2) S-Adenosyl-L-methionine => S-Adenosyl-L-homocysteine. S-Adenosyl-L-methionine + DNA cytosine <=> S-Adenosyl-L-homocysteine + 5-Methylcytosine in DNA (R04858, EC 2.1.1.37). Catalysed by DNA (cytosine-5)-methyltransferase 1: P0L94_00865.
3) S-Adenosyl-L-homocysteine => L-Homocysteine. S-Adenosyl-L-homocysteine + H2O <=> Adenosine + L-Homocysteine (R00192, EC 3.13.2.1). Catalysed by adenosylhomocysteinase: ahcY (P0L94_08825).
4) L-Serine + L-Homocysteine => L-Cystathionine. Reaction R01290. No gene is listed for this step.

[Further reactions]
- 5'-Methylthioadenosine => 5-Methylthio-D-ribose. 5'-Methylthioadenosine + H2O <=> Adenine + 5-Methylthio-D-ribose (R01401, EC 3.2.2.9). Catalysed by adenosylhomocysteine nucleosidase: P0L94_17415.
- 5'-Methylthioadenosine => S-Methyl-5-thio-D-ribose 1-phosphate. 5'-Methylthioadenosine + Orthophosphate <=> Adenine + S-Methyl-5-thio-D-ribose 1-phosphate (R01402, EC 2.4.2.28). Catalysed by 5'-methylthioadenosine phosphorylase: P0L94_04575.
- S-Adenosyl-L-homocysteine => S-Ribosyl-L-homocysteine. S-Adenosyl-L-homocysteine + H2O <=> S-Ribosyl-L-homocysteine + Adenine (R00194, EC 3.2.2.9). Catalysed by adenosylhomocysteine nucleosidase: P0L94_17415.
- L-Methionine => Methanethiol. L-Methionine + H2O <=> Methanethiol + Ammonia + 2-Oxobutanoate (R00654, EC 4.4.1.11). Catalysed by methionine-gamma-lyase: P0L94_15355.
- Methanethiol => L-Methionine. O-Acetyl-L-homoserine + Methanethiol <=> L-Methionine + Acetate (R00651, EC 2.5.1.49). Catalysed by O-acetylhomoserine (thiol)-lyase: P0L94_02125, P0L94_08610.
- 5'-Methylthioadenosine => 5'-S-Methyl-5'-thioinosine. 5'-Methylthioadenosine + H2O <=> 5'-S-Methyl-5'-thioinosine + Ammonia (R09660, EC 3.5.4.31). Catalysed by 5-methylthioadenosine/S-adenosylhomocysteine deaminase: P0L94_10070.
- L-Homocysteine => L-Methionine. Betaine + L-Homocysteine <=> N,N-Dimethylglycine + L-Methionine (R02821, EC 2.1.1.5). Catalysed by betaine-homocysteine S-methyltransferase: P0L94_16250.
- S-Inosyl-L-homocysteine => S-Adenosyl-L-homocysteine. S-Adenosyl-L-homocysteine + H2O <=> S-Inosyl-L-homocysteine + Ammonia (R00193, EC 3.5.4.28). Catalysed by 5-methylthioadenosine/S-adenosylhomocysteine deaminase: P0L94_10070.
- L-Homoserine => O-Acetyl-L-homoserine. Acetyl-CoA + L-Homoserine <=> CoA + O-Acetyl-L-homoserine (R01776, EC 2.3.1.31). Catalysed by homoserine O-acetyltransferase/O-succinyltransferase: P0L94_08615.
- O-Acetyl-L-homoserine => L-Homocysteine. O-Acetyl-L-homoserine + Hydrogen sulfide <=> L-Homocysteine + Acetate (R01287, EC 2.5.1.49). Catalysed by O-acetylhomoserine (thiol)-lyase: P0L94_02125, P0L94_08610.
- O-Acetyl-L-homoserine => L-Homocysteine. O-Acetyl-L-homoserine + Thiosulfate + Thioredoxin + H+ <=> L-Homocysteine + Sulfite + Thioredoxin disulfide + Acetate (R02026). Catalysed by O-acetylhomoserine (thiol)-lyase: P0L94_02125, P0L94_08610.
- 2-Oxobutanoate <=> (S)-2-Aminobutanoate. (S)-2-Aminobutanoate + 2-Oxoglutarate <=> 2-Oxobutanoate + L-Glutamate (R10991, EC 2.6.1.42). Catalysed by branched-chain amino acid aminotransferase: P0L94_03630.
- L-Cysteine <=> Pyruvate. L-Cysteine + H2O <=> Hydrogen sulfide + Pyruvate + Ammonia (R00782, EC 4.4.1.13). Catalysed by cysteine-S-conjugate beta-lyase: P0L94_05760.
- 3-Sulfino-L-alanine => 3-Sulfinylpyruvate. 3-Sulfino-L-alanine + 2-Oxoglutarate <=> 3-Sulfinylpyruvate + L-Glutamate (R02619, EC 2.6.1.1). Catalysed by aspartate aminotransferase: P0L94_18490; aspartate aminotransferase: P0L94_15270.
- Mercaptopyruvate => 3-Mercaptolactate. 3-Mercaptolactate + NAD+ <=> Mercaptopyruvate + NADH + H+ (R03104, EC 1.1.1.27). Catalysed by L-lactate dehydrogenase: P0L94_15690.
- Mercaptopyruvate => Pyruvate. Mercaptopyruvate + Thioredoxin <=> Hydrogen sulfide + Pyruvate + Thioredoxin disulfide (R03105, EC 2.8.1.2). Catalysed by thiosulfate/3-mercaptopyruvate sulfurtransferase: P0L94_02130.
- L-Cysteine <=> Mercaptopyruvate. L-Cysteine + 2-Oxoglutarate <=> Mercaptopyruvate + Glutamate (R00896, EC 2.6.1.1). Catalysed by aspartate aminotransferase: P0L94_18490; aspartate aminotransferase: P0L94_15270.
- L-Cysteate <=> 3-Sulfopyruvate. L-Cysteate + 2-Oxoglutarate <=> 3-Sulfopyruvate + L-Glutamate (R02433, EC 2.6.1.1). Catalysed by aspartate aminotransferase: P0L94_18490; aspartate aminotransferase: P0L94_15270.
- L-Cysteine <=> D-Cysteine (R00903, EC 5.1.1.10). Catalysed by amino-acid racemase: P0L94_13895.
- L-Cystine => Thiocysteine. L-Cystine + H2O <=> Pyruvate + Ammonia + Thiocysteine (R02408, EC 4.4.1.13). Catalysed by cysteine-S-conjugate beta-lyase: P0L94_05760.
- L-Serine => Dehydroalanine. L-Serine <=> Dehydroalanine + H2O (R00590, EC 4.3.1.17). Catalysed by L-serine dehydratase: P0L94_02790, P0L94_18360.
- O-Phospho-L-serine <=> 3-Phosphonooxypyruvate. O-Phospho-L-serine + 2-Oxoglutarate <=> 3-Phosphonooxypyruvate + L-Glutamate (R04173, EC 2.6.1.52). Catalysed by phosphoserine aminotransferase: serC (P0L94_01730).
- 3-Phosphonooxypyruvate <=> 3-Phospho-D-glycerate. 3-Phospho-D-glycerate + NAD+ <=> 3-Phosphonooxypyruvate + NADH + H+ (R01513, EC 1.1.1.95). Catalysed by D-3-phosphoglycerate dehydrogenase / 2-oxoglutarate reductase: serA (P0L94_03610).
- O-Phospho-L-serine => L-Cysteine. O-Phospho-L-serine + Hydrogen sulfide <=> L-Cysteine + Orthophosphate (R07274, EC 2.5.1.47). Catalysed by cysteine synthase: P0L94_05405, cysK.
- 1-Aminocyclopropane-1-carboxylate => 2-Oxobutanoate. 1-Aminocyclopropane-1-carboxylate + H2O <=> 2-Oxobutanoate + Ammonia (R00997, EC 3.5.99.7). Catalysed by 1-aminocyclopropane-1-carboxylate deaminase: P0L94_07555.
- (2R)-3-Sulfolactate <=> 3-Sulfopyruvate. (2R)-3-Sulfolactate + NAD+ <=> 3-Sulfopyruvate + NADH + H+ (R07136, EC 1.1.1.37). Catalysed by malate dehydrogenase: P0L94_15180.

[Modules complete in this genome]
- Cysteine biosynthesis, serine => cysteine (M00021)
